Organism: Candidatus Berkelbacteria bacterium, genome GCA_016432565.1 (Other_Bacteria); 5 of 16 orthologous groups of one pathway present.

- RsmA, 16S rRNA A1518 and A1519 N6-dimethyltransferase RsmA/KsgA/DIM1 (COG0030; EC 2.1.1.182): HZB70_03830 (QQG49897.1, 266 aa)
- RmsH, 16S rRNA C1402 N4-methylase RsmH (COG0275; EC 2.1.1.199): HZB70_00050 (QQG49973.1, 283 aa)
- RsmI, 16S rRNA C1402 (ribose-2'-O) methylase RsmI (COG0313; EC 2.1.1.198): HZB70_03835 (QQG49898.1, 215 aa)
- RsuA, 16S rRNA U516 or 23S rRNA U2605 pseudouridylate synthase RsuA (COG1187; EC 5.4.99.19): HZB70_01600 (QQG50261.1, 224 aa)
- YbeY, 16S rRNA maturation RNase YbeY (COG0319): HZB70_00510 (QQG50057.1, 121 aa)
Not found in this genome: RsmB (COG0144), RsmC (COG2813), RsmD (COG0742), RsmE (COG1385), RsmG (COG0357), RimM (COG0806), IMP4 (COG2136), Nop10 (COG2260), Tsr3 (COG2042), GAR1 (COG3277), RlmE (COG0293)

Pathway or system: 16S rRNA modification.
